L-threonine biosynthesis in Choanephora cucurbitarum

Class: Amino-acid biosynthesis. Proteins placed by automatic annotation (unreviewed entries).

Sub-pathway: L-threonine from L-aspartate
Step 3 of 5: homoserine dehydrogenase (EC 1.1.1.3). Genes: SPBC776.03 (A0J61_01099, A0A1C7NR14)
  L-homoserine + NADP(+) = L-aspartate 4-semialdehyde + NADPH + H(+) [RHEA:15761]
Step 4 of 5: homoserine kinase (EC 2.7.1.39). Genes: THR1 (A0J61_06319, A0A1C7N965)
  L-homoserine + ATP = O-phospho-L-homoserine + ADP + H(+) [RHEA:13985]

Not placed at a step:
Other members. Genes: THR4 (A0J61_06679, A0A1C7N9F7)
